Organism: Pararhodobacter oceanensis. Proteins placed by automatic annotation (unreviewed entries).

Sub-pathway: AMP from ADP
Step 1 of 1: adenylate kinase (EC 2.7.4.3). Genes: adk (DDE20_04885, A0A2T8HVU9)
  AMP + ATP = 2 ADP [RHEA:12973]

Pathway: AMP biosynthesis via salvage pathway (purine metabolism) in Pararhodobacter oceanensis.
